One subsystem of AGORA2 Bacillus fordii DSM 16014, a genome-scale metabolic model of Bacillus fordii DSM 16014, version 2.01: 10 reactions and 12 genes.

- L-Glutamate 1-semialdehyde ⇌ 5-Amino-4-oxopentanoate in the cytosol. glutamate-1-semialdehyde aminotransferase (EC 5.4.3.8), encoded by g.29556.CDS.1319 or g.29556.CDS.3298 or g.29556.CDS.1853.
- 2 5-Amino-4-oxopentanoate → 2 H2O + H+ + Porphobilinogen in the cytosol. Porphobilinogen Synthase (EC 4.2.1.24), encoded by g.29556.CDS.1488.
- H2O + 4 Porphobilinogen → Hydroxymethylbilane + 4 Ammonium in the cytosol. Hydroxymethylbilane Synthase (EC 2.5.1.61, 4.3.1.8), encoded by g.29556.CDS.1149.
- Hydroxymethylbilane → H2O + Uroporphyrinogen III in the cytosol. Uroporphyrinogen-Iii Synthase (EC 4.2.1.75), encoded by g.29556.CDS.1533.
- 4 H+ + Uroporphyrinogen III → 4 CO2 + Coproporphyrinogen III in the cytosol. Uroporphyrinogen Decarboxylase (Uroporphyrinogen Iii) (EC 4.1.1.37), encoded by g.29556.CDS.4548.
- Coproporphyrinogen III + 2 H+ + O2 → 2 CO2 + 2 H2O + Protoporphyrinogen IX in the cytosol. Coproporphyrinogen Oxidase (O2 Required) (EC 1.3.3.3), encoded by g.29556.CDS.3047.
- 3 O2 + 2 Protoporphyrinogen IX → 6 H2O + 2 Protoporphyrin in the cytosol. protoporphyrin hydrolase (EC 1.3.3.4), encoded by g.29556.CDS.4600.
- Fe2+ + Protoporphyrin → 2 H+ + Protoheme in the cytosol. Ferrochelatase, Cytosol, encoded by g.29556.CDS.4632.
- Farnesyl diphosphate + H2O + Protoheme → Heme O + Diphosphate in the cytosol. Heme O synthase (EC 2.5.1.-), encoded by g.29556.CDS.4128 or g.29556.CDS.3518.
- UroporphyrinogenI + 4 H+ → 4 CO2 + Coproporphyrinogen I in the cytosol. uroporphyrinogen decarboxylase (uroporphyrinogen I) (EC 4.1.1.37), encoded by g.29556.CDS.4548.

Subsystem: Heme synthesis